Organism: Populus trichocarpa
Source: MapMan bin assignment (PLAZA 5.0)

Genes assigned to this bin (2):
- LOC18102992 (wings apart-like protein 2)
- LOC7490818 (wings apart-like protein 1)

MapMan bin: Cell cycle organisation > mitosis and meiosis > sister chromatid separation > cohesin establishment > cohesin cofactor (WAPL)
Identifier: 13.3.4.3.1
Parent bin: Cell cycle organisation > mitosis and meiosis > sister chromatid separation > cohesin establishment
